Protein lipoylation via endogenous pathway in Puccinia sorghi

Class: Protein modification. Proteins placed by automatic annotation (unreviewed entries).

Sub-pathway: protein N(6)-(lipoyl)lysine from octanoyl-[acyl-carrier-protein]
Step 2 of 2: lipoyl synthase (EC 2.8.1.8). Genes: lipA (VP01_45g6, A0A0L6UQH4)
  [[Fe-S] cluster scaffold protein carrying a second [4Fe-4S](2+) cluster] + N(6)-octanoyl-L-lysyl-[protein] + 2 oxidized [2Fe-2S]-[ferredoxin] + 2 S-adenosyl-L-methionine + 4 H(+) = [[Fe-S] cluster scaffold protein] + N(6)-[(R)-dihydrolipoyl]-L-lysyl-[protein] + 4 Fe(3+) + 2 hydrogen sulfide + 2 5'-deoxyadenosine + 2 L-methionine + 2 reduced [2Fe-2S]-[ferredoxin] [RHEA:16585]

Not placed at a step:
Other members. Genes: lipB (VP01_2382g2, A0A0L6V8T1)
